Organism: Georgenia thermotolerans. Proteins placed by automatic annotation (unreviewed entries).

Member: N-acetylmuramic acid 6-phosphate etherase (EC 4.2.1.126). Genes: murQ (GB883_05685, A0A7J5US40)
  N-acetyl-D-muramate 6-phosphate + H2O = N-acetyl-D-glucosamine 6-phosphate + (R)-lactate [RHEA:26410]

Pathway: N-acetylmuramate degradation (amino-sugar metabolism) in Georgenia thermotolerans.
